# Solute transport > carrier-mediated transport > IT superfamily > DASS family

Organism: Zea mays
Source: MapMan bin assignment (MapMan store resource 537)

Solute transport > carrier-mediated transport > IT superfamily > DASS family > di-/tricarboxylate transporter (TDT) (2):
LOC100383391 LOC100281929

Solute transport > carrier-mediated transport > IT superfamily > DASS family > dicarboxylate:malate antiporter (DIT) (3):
LOC541644, LOC541643, LOC542560

Identifier: 24.2.7.1
Parent bin: Solute transport > carrier-mediated transport > IT superfamily
Child terms with annotated genes: Solute transport > carrier-mediated transport > IT superfamily > DASS family > di-/tricarboxylate transporter (TDT) (2); Solute transport > carrier-mediated transport > IT superfamily > DASS family > dicarboxylate:malate antiporter (DIT) (3)
